Organism: Anthoceros agrestis
Source: MapMan bin assignment (PLAZA 5.0)

Genes assigned to this bin (1):
- AagrBONN_evm.TU.Sc2ySwM_368.2632

MapMan bin: Carbohydrate metabolism > gluconeogenesis > pyruvate orthophosphate dikinase activity > regulatory pyruvate orthophosphate dikinase kinase
Identifier: 3.10.2.2
Parent bin: Carbohydrate metabolism > gluconeogenesis > pyruvate orthophosphate dikinase activity
